A KEGG organism pathway
Organism: Pseudomonas quebecensis (Prokaryotes > Bacteria > other Gammaproteobacteria > Pseudomonas)
Projected from a reference pathway through KEGG orthologs, so not all of it need apply to this organism.
Only part of this genome's gene assignments is listed here.

Interactions and regulation (reference wiring, genes placed by orthology):
cheD activates OSC50_04350 [mcp] group (OSC50_04350 [mcp], OSC50_11030 [mcp], OSC50_12185 [mcp], OSC50_15545 [mcp], OSC50_20340 [mcp], OSC50_22840 [mcp], OSC50_24005 [mcp], OSC50_25495 [mcp]) and OSC50_06310 [aer].
OSC50_06310 [aer] activates OSC50_07045 [cheW].
OSC50_04350 [mcp] group activates OSC50_07045 [cheW].
OSC50_07020 [cheB]/OSC50_11720 [cheB] activates and inhibits OSC50_04350 [mcp] group and OSC50_06310 [aer] by demethylation.
The complex of OSC50_06035 [fliN] + fliM + fliG acts indirectly on the complex of OSC50_07025 [motA] + motD/motB.
Dipeptide activates OSC50_20215 [dppA].

Genes:
fliG (OSC50_06895): flagellar motor switch protein FliG [K02410]
fliM (OSC50_06940): flagellar motor switch protein FliM [K02416]
OSC50_06035: FliM/FliN family flagellar motor switch protein [K02417]
OSC50_07025: flagellar motor protein [K02556]
motD (OSC50_07030): chemotaxis protein MotB [K02557]
motB (OSC50_22195): chemotaxis protein MotB [K02557]
OSC50_04350: methyl-accepting chemotaxis protein [K03406]
OSC50_11030: methyl-accepting chemotaxis protein [K03406]
OSC50_12185: methyl-accepting chemotaxis protein [K03406]
OSC50_15545: methyl-accepting chemotaxis protein [K03406]
OSC50_20340: methyl-accepting chemotaxis protein [K03406]
OSC50_22840: methyl-accepting chemotaxis protein [K03406]
OSC50_24005: methyl-accepting chemotaxis protein [K03406]
OSC50_25495: methyl-accepting chemotaxis protein [K03406]
OSC50_07045: chemotaxis protein CheW [K03408]
cheD (OSC50_12285): chemotaxis protein CheD [K03411; EC 3.5.1.44]
OSC50_07020: chemotaxis response regulator protein-glutamate methylesterase [K03412; EC 3.1.1.61, 3.5.1.44]
OSC50_11720: chemotaxis protein CheB [K03412; EC 3.1.1.61, 3.5.1.44]
OSC50_07075: chemotaxis protein CheV [K03415]
OSC50_06310: PAS domain-containing methyl-accepting chemotaxis protein [K03776]
OSC50_20215: ABC transporter substrate-binding protein [K12368]

The pathway described above: Bacterial chemotaxis - Pseudomonas quebecensis
KEGG pathway pqe02030
Class: Cellular Processes > Cell motility

Chemotaxis is the process by which cells sense chemical gradients in their environment and then move towards more favorable conditions. In chemotaxis, events at the receptors control autophosphorylation of the CheA histidine kinase, and the phosphohistidine is the substrate for the response regulator CheY, which catalyzes the transfer of the phosphoryl group to a conserved aspartate. The resulting CheY-P can interact with the switch mechanism in the motor. This interaction causes a change in behavior, such as in direction or speed of rotation of flagella.
